# ENSOARG00020040354
Organism: Ovis aries

Ligands in cell-cell communication lists:
PDCD1: listed by ConnectomeDB2025; inferred from the human pair; PMID 12893276
RGMB: listed by ConnectomeDB2025; inferred from the human pair; PMID 24752301